Organism: Triticum aestivum
Source: MapMan bin assignment (PLAZA 5.0)

Genes assigned to this bin (4):
LOC123052056, LOC123187921, LOC123044177, LOC123040974

MapMan bin: Protein modification > glycosylation > N-linked glycosylation > oligosaccharyl transferase (OST) complex > component OST4
Identifier: 18.1.1.5.4
Parent bin: Protein modification > glycosylation > N-linked glycosylation > oligosaccharyl transferase (OST) complex
